Organism: Panicum hallii
Source: MapMan bin assignment (PLAZA 5.0)

Genes assigned to this bin (3):
- Pahal.2G401000
- Pahal.3G279300
- Pahal.2G401100

MapMan bin: Secondary metabolism > terpenoids > mevalonate pathway > isopentenyl diphosphate isomerase
Identifier: 9.1.1.7
Parent bin: Secondary metabolism > terpenoids > mevalonate pathway
